Peptidoglycan biosynthesis in Paenibacillus algicola

Class: Cell wall biogenesis. Proteins placed by automatic annotation (unreviewed entries).

Member: D-alanine--D-alanine ligase (EC 6.3.2.4). Genes: ddl (E6C60_0644, A0A4P8XG14)
  2 D-alanine + ATP = D-alanyl-D-alanine + ADP + phosphate + H(+) [RHEA:11224]
Member: UDP-N-acetylmuramate dehydrogenase (EC 1.3.1.98). Genes: murB (E6C60_2321, A0A4P8XL00), murB (E6C60_1525, A0A4P8XL93)
  UDP-N-acetyl-alpha-D-muramate + NADP(+) = UDP-N-acetyl-3-O-(1-carboxyvinyl)-alpha-D-glucosamine + NADPH + H(+) [RHEA:12248]
Member: glutamate racemase (EC 5.1.1.3). Genes: murI (E6C60_2804, A0A4P8XL90)
  L-glutamate = D-glutamate [RHEA:12813]
Member: UDP-N-acetylmuramoyl-L-alanine--D-glutamate ligase (EC 6.3.2.9). Genes: murD (E6C60_1522, A0A4P8XIR8)
  UDP-N-acetyl-alpha-D-muramoyl-L-alanine + D-glutamate + ATP = UDP-N-acetyl-alpha-D-muramoyl-L-alanyl-D-glutamate + ADP + phosphate + H(+) [RHEA:16429]
Member: UDP-N-acetylglucosamine 1-carboxyvinyltransferase (EC 2.5.1.7). Genes: murA (E6C60_1526, A0A4P8XI36), murA (E6C60_3897, A0A4P8XP49), murA (E6C60_0127, A0A4V1G3D9)
  phosphoenolpyruvate + UDP-N-acetyl-alpha-D-glucosamine = UDP-N-acetyl-3-O-(1-carboxyvinyl)-alpha-D-glucosamine + phosphate [RHEA:18681]
Member: UDP-N-acetylmuramate--L-alanine ligase (EC 6.3.2.8). Genes: murC (E6C60_1253, A0A4P8XKL8)
  UDP-N-acetyl-alpha-D-muramate + L-alanine + ATP = UDP-N-acetyl-alpha-D-muramoyl-L-alanine + ADP + phosphate + H(+) [RHEA:23372]
Member: UDP-N-acetylmuramoyl-L-alanyl-D-glutamate--2,6-diaminopimelate ligase (EC 6.3.2.13). Genes: murE (E6C60_1519, A0A4P8XIP1)
  UDP-N-acetyl-alpha-D-muramoyl-L-alanyl-D-glutamate + meso-2,6-diaminopimelate + ATP = UDP-N-acetyl-alpha-D-muramoyl-L-alanyl-gamma-D-glutamyl-meso-2,6-diaminopimelate + ADP + phosphate + H(+) [RHEA:23676]
Member: UDP-N-acetylmuramoyl-tripeptide--D-alanyl-D-alanine ligase (EC 6.3.2.10). Genes: murF (E6C60_1520, A0A4P8XI44)
  D-alanyl-D-alanine + UDP-N-acetyl-alpha-D-muramoyl-L-alanyl-gamma-D-glutamyl-meso-2,6-diaminopimelate + ATP = UDP-N-acetyl-alpha-D-muramoyl-L-alanyl-gamma-D-glutamyl-meso-2,6-diaminopimeloyl-D-alanyl-D-alanine + ADP + phosphate + H(+) [RHEA:28374]
Member: phospho-N-acetylmuramoyl-pentapeptide-transferase (EC 2.7.8.13). Genes: mraY (E6C60_1521, A0A4P8XI29)
  UDP-N-acetyl-alpha-D-muramoyl-L-alanyl-gamma-D-glutamyl-meso-2,6-diaminopimeloyl-D-alanyl-D-alanine + di-trans,octa-cis-undecaprenyl phosphate = di-trans,octa-cis-undecaprenyl diphospho-N-acetyl-alpha-D-muramoyl-L-alanyl-D-glutamyl-meso-2,6-diaminopimeloyl-D-alanyl-D-alanine + UMP [RHEA:28386]
Member: undecaprenyldiphospho-muramoylpentapeptide beta-N-acetylglucosaminyltransferase (EC 2.4.1.227). Genes: murG (E6C60_1524, A0A4P8XKT7)
  di-trans,octa-cis-undecaprenyl diphospho-N-acetyl-alpha-D-muramoyl-L-alanyl-D-glutamyl-meso-2,6-diaminopimeloyl-D-alanyl-D-alanine + UDP-N-acetyl-alpha-D-glucosamine = di-trans,octa-cis-undecaprenyl diphospho-[N-acetyl-alpha-D-glucosaminyl-(1->4)]-N-acetyl-alpha-D-muramoyl-L-alanyl-D-glutamyl-meso-2,6-diaminopimeloyl-D-alanyl-D-alanine + UDP + H(+) [RHEA:31227]
Other members. Genes: murE (E6C60_1159, A0A4P8XH71), E6C60_0083 (A0A4P8XHB4), murE (E6C60_2305, A0A4P8XK22), E6C60_1594 (A0A4P8XKZ3), E6C60_1786 (A0A4P8XLX8), E6C60_1583 (A0A4P8XPJ6), E6C60_2752 (A0A4V1G450)
